Pathway: Folate biosynthesis - Oxynema aestuarii
KEGG pathway oxy00790
Organism: Oxynema aestuarii (Prokaryotes > Bacteria > Cyanobacteriota > Oxynema)
Projected from a reference pathway through KEGG orthologs, so not all of it need apply to this organism.
Class: Metabolism > Metabolism of cofactors and vitamins

[PreQ1 biosynthesis, GTP => 7-Aminomethyl-7-deazaguanine (module M00988, complete in this genome)]
Step 1: GTP => Formamidopyrimidine nucleoside triphosphate. GTP + H2O <=> Formamidopyrimidine nucleoside triphosphate (R00428, EC 3.5.4.16). Catalysed by GTP cyclohydrolase IA: folE (HCG48_05080), folE (HCG48_15910).
Step 2: Formamidopyrimidine nucleoside triphosphate => 2,5-Diaminopyrimidine nucleoside triphosphate. Formamidopyrimidine nucleoside triphosphate + H2O <=> 2,5-Diaminopyrimidine nucleoside triphosphate + Formate (R05046, EC 3.5.4.16). Catalysed by GTP cyclohydrolase IA: folE.
Step 3: 2,5-Diaminopyrimidine nucleoside triphosphate <=> 2,5-Diamino-6-(5'-triphosphoryl-3',4'-trihydroxy-2'-oxopentyl)-amino-4-oxopyrimidine (R05048, EC 3.5.4.16). Catalysed by GTP cyclohydrolase IA: folE.
Step 4: 2,5-Diamino-6-(5'-triphosphoryl-3',4'-trihydroxy-2'-oxopentyl)-amino-4-oxopyrimidine => 7,8-Dihydroneopterin 3'-triphosphate. 7,8-Dihydroneopterin 3'-triphosphate + H2O <=> 2,5-Diamino-6-(5'-triphosphoryl-3',4'-trihydroxy-2'-oxopentyl)-amino-4-oxopyrimidine (R04639, EC 3.5.4.16). Catalysed by GTP cyclohydrolase IA: folE.
Step 5: 7,8-Dihydroneopterin 3'-triphosphate => 6-Carboxy-5,6,7,8-tetrahydropterin. 7,8-Dihydroneopterin 3'-triphosphate + H2O <=> 6-Carboxy-5,6,7,8-tetrahydropterin + Acetaldehyde + Triphosphate (R09959, EC 4.1.2.50). Catalysed by 6-pyruvoyltetrahydropterin/6-carboxytetrahydropterin synthase: HCG48_13690.
Step 6: 6-Carboxy-5,6,7,8-tetrahydropterin => 7-Carboxy-7-carbaguanine. 6-Carboxy-5,6,7,8-tetrahydropterin <=> 7-Carboxy-7-carbaguanine + Ammonia (R10002, EC 4.3.99.3). Catalysed by 7-carboxy-7-deazaguanine synthase: HCG48_12320.
Step 7: 7-Carboxy-7-carbaguanine => 7-Cyano-7-carbaguanine. 2 ATP + Ammonia + 7-Carboxy-7-carbaguanine <=> 2 AMP + 2 Diphosphate + 7-Cyano-7-carbaguanine (R09978, EC 6.3.4.20). Catalysed by 7-cyano-7-deazaguanine synthase: queC (HCG48_07875).
Step 8: 7-Cyano-7-carbaguanine => 7-Aminomethyl-7-carbaguanine. 7-Aminomethyl-7-carbaguanine + 2 NADP+ <=> 7-Cyano-7-carbaguanine + 2 NADPH + 2 H+ (R07605, EC 1.7.1.13). Catalysed by 7-cyano-7-deazaguanine reductase: queF (HCG48_17120).

[Molybdenum cofactor biosynthesis, GTP => molybdenum cofactor (module M00880, complete in this genome)]
Step 1: GTP => (8S)-3',8-Cyclo-7,8-dihydroguanosine 5'-triphosphate. GTP + S-Adenosyl-L-methionine + Reduced acceptor <=> (8S)-3',8-Cyclo-7,8-dihydroguanosine 5'-triphosphate + 5'-Deoxyadenosine + L-Methionine + Acceptor (R09394, EC 4.1.99.22). Catalysed by GTP 3',8-cyclase: moaA (HCG48_12215).
Step 2: (8S)-3',8-Cyclo-7,8-dihydroguanosine 5'-triphosphate => Precursor Z. (8S)-3',8-Cyclo-7,8-dihydroguanosine 5'-triphosphate + H2O <=> Precursor Z + Diphosphate (R11372, EC 4.6.1.17). Catalysed by cyclic pyranopterin monophosphate synthase: moaC (HCG48_16575).
Step 3: Precursor Z => Molybdopterin. Precursor Z + 2 Thiocarboxy-[sulfur-carrier protein] <=> Molybdopterin + 2 Sulfur-carrier protein (R09395, EC 2.8.1.12). Catalysed by molybdopterin synthase catalytic subunit: HCG48_02745.
Step 4: Molybdopterin => Adenylated molybdopterin. ATP + Molybdopterin <=> Diphosphate + Adenylated molybdopterin (R09726, EC 2.7.7.75). Catalysed by molybdopterin adenylyltransferase: HCG48_03550.
Step 5: Adenylated molybdopterin => Molybdoenzyme molybdenum cofactor. Adenylated molybdopterin + Molybdate <=> Molybdoenzyme molybdenum cofactor + AMP + H2O (R09735, EC 2.10.1.1). Catalysed by molybdopterin molybdotransferase: HCG48_04725.

[Tetrahydrofolate biosynthesis, GTP => THF (module M00126, partly present)]
Step 1: GTP => Formamidopyrimidine nucleoside triphosphate. Reaction R00428 (folE), as in step 1 of module M00988.
Step 2: Formamidopyrimidine nucleoside triphosphate => 2,5-Diaminopyrimidine nucleoside triphosphate. Reaction R05046 (folE), as in step 2 of module M00988.
Step 3: 2,5-Diaminopyrimidine nucleoside triphosphate => 2,5-Diamino-6-(5'-triphosphoryl-3',4'-trihydroxy-2'-oxopentyl)-amino-4-oxopyrimidine. Reaction R05048 (folE), as in step 3 of module M00988.
Step 4: 2,5-Diamino-6-(5'-triphosphoryl-3',4'-trihydroxy-2'-oxopentyl)-amino-4-oxopyrimidine => 7,8-Dihydroneopterin 3'-triphosphate. Reaction R04639 (folE), as in step 4 of module M00988.
Step 5: 7,8-Dihydroneopterin 3'-triphosphate => Dihydroneopterin phosphate. Reaction R04638. No gene is listed for this step.
Step 6: Dihydroneopterin phosphate => 7,8-Dihydroneopterin. Reaction R04621. No gene is listed for this step.
* Alternative to steps 5-6: 7,8-Dihydroneopterin 3'-triphosphate => 7,8-Dihydroneopterin. 7,8-Dihydroneopterin 3'-triphosphate + 3 H2O <=> 7,8-Dihydroneopterin + 3 Orthophosphate (R04620, EC 3.1.3.1). Catalysed by alkaline phosphatase: HCG48_16395; alkaline phosphatase D: HCG48_03065, HCG48_22870.
Step 7: 7,8-Dihydroneopterin => 6-(Hydroxymethyl)-7,8-dihydropterin. 7,8-Dihydroneopterin <=> Glycolaldehyde + 6-(Hydroxymethyl)-7,8-dihydropterin (R03504, EC 4.1.2.25). Catalysed by 7,8-dihydroneopterin aldolase/epimerase/oxygenase: folB (HCG48_05795).
Step 8: 6-(Hydroxymethyl)-7,8-dihydropterin => 6-Hydroxymethyl-7,8-dihydropterin diphosphate. ATP + 6-(Hydroxymethyl)-7,8-dihydropterin <=> AMP + 6-Hydroxymethyl-7,8-dihydropterin diphosphate (R03503, EC 2.7.6.3). Catalysed by 2-amino-4-hydroxy-6-hydroxymethyldihydropteridine diphosphokinase: folK (HCG48_11760).
Step 9: From the product of step 7: 6-(Hydroxymethyl)-7,8-dihydropterin => Dihydropteroate. 6-(Hydroxymethyl)-7,8-dihydropterin + 4-Aminobenzoate <=> Dihydropteroate + H2O (R03066, EC 2.5.1.15). Catalysed by dihydropteroate synthase: folP (HCG48_14050).
Step 10: From the product of step 8: 6-Hydroxymethyl-7,8-dihydropterin diphosphate => Dihydropteroate. 6-Hydroxymethyl-7,8-dihydropterin diphosphate + 4-Aminobenzoate <=> Diphosphate + Dihydropteroate (R03067, EC 2.5.1.15). Catalysed by dihydropteroate synthase: folP.
Step 11: Dihydropteroate => Dihydrofolate. ATP + Dihydropteroate + L-Glutamate <=> ADP + Orthophosphate + Dihydrofolate (R02237, EC 6.3.2.12, 6.3.2.17). Catalysed by dihydrofolate synthase / folylpolyglutamate synthase: HCG48_08040.
Step 12: Dihydrofolate <=> Tetrahydrofolate. Reaction R00936 or R00939. No gene is listed for this step.

[Further reactions]
* GTP => 2,5-Diamino-6-(5-phospho-D-ribosylamino)pyrimidin-4(3H)-one. GTP + 4 H2O <=> Formate + 2,5-Diamino-6-(5-phospho-D-ribosylamino)pyrimidin-4(3H)-one + 2 Orthophosphate (R00425, EC 3.5.4.25). Catalysed by 3,4-dihydroxy 2-butanone 4-phosphate synthase / GTP cyclohydrolase II: ribA (HCG48_06820).
* 7,8-Dihydroneopterin 3'-triphosphate => 6-Pyruvoyltetrahydropterin. 7,8-Dihydroneopterin 3'-triphosphate <=> 6-Pyruvoyltetrahydropterin + Triphosphate (R04286, EC 4.2.3.12). Catalysed by 6-pyruvoyltetrahydropterin/6-carboxytetrahydropterin synthase: HCG48_13690.
* 7,8-Dihydroneopterin => 7,8-Dihydroxanthopterin. 7,8-Dihydroneopterin + Oxygen <=> 7,8-Dihydroxanthopterin + Formate + Glycolaldehyde (R11037, EC 1.13.11.81). Catalysed by 7,8-dihydroneopterin aldolase/epimerase/oxygenase: folB.
* 7,8-Dihydroneopterin <=> 7,8-Dihydromonapterin (R11073, EC 5.1.99.8). Catalysed by 7,8-dihydroneopterin aldolase/epimerase/oxygenase: folB.
* Tetrahydrofolate <=> THF-L-glutamate. ATP + Tetrahydrofolate + L-Glutamate <=> ADP + Orthophosphate + THF-L-glutamate (R00942, EC 6.3.2.17). Catalysed by dihydrofolate synthase / folylpolyglutamate synthase: HCG48_08040.
* 4a-Hydroxytetrahydrobiopterin => Dihydrobiopterin. 4a-Hydroxytetrahydrobiopterin <=> Dihydrobiopterin + H2O (R04734, EC 4.2.1.96). Catalysed by 4a-hydroxytetrahydrobiopterin dehydratase: HCG48_13625, HCG48_15695.
* Molybdoenzyme molybdenum cofactor => Guanylyl molybdenum cofactor. Molybdoenzyme molybdenum cofactor + GTP <=> Guanylyl molybdenum cofactor + Diphosphate (R11581, EC 2.7.7.77). Catalysed by molybdenum cofactor guanylyltransferase: HCG48_23705.
* Chorismate => 4-Amino-4-deoxychorismate. Chorismate + L-Glutamine <=> 4-Amino-4-deoxychorismate + L-Glutamate (R01716, EC 2.6.1.85). Catalysed by para-aminobenzoate synthetase component I: HCG48_02890.
* THF-polyglutamate <=> THF-polyglutamate. ATP + THF-polyglutamate(n) + L-Glutamate <=> ADP + Orthophosphate + THF-polyglutamate(n+1) (R04241, EC 6.3.2.17). Catalysed by dihydrofolate synthase / folylpolyglutamate synthase: HCG48_08040.

[Other genes on the map]
* [EC:3.1.3.1]

[Modules complete in this genome]
* Molybdenum cofactor biosynthesis, GTP => molybdenum cofactor (M00880)
* PreQ1 biosynthesis, GTP => 7-Aminomethyl-7-deazaguanine (M00988)
